Lateral root initiation

Organism: Coffea canephora
Source: Plant Reactome R-CCN-9030557; GO: lateral root development (GO:0048527)

Inferred computationally, by protein orthology, from the curated rice pathway; names of forms and residue numbers follow that pathway's proteins.

Part of: Lateral root development

Steps (the source gives no order; links and order are inferred where one step's product is used by another):

1. peptidyl-prolyl cis/trans isomerization of OsIAA11
Homologues of OsIAA11 → Homologues of OsIAA11
Takes place in: nucleoplasm
Catalyst: CYP2:IAA11, peptidyl-prolyl cis-trans isomerase activity (EC 5.2.1.8)
Where:
  Homologues of OsIAA11 = any of GSCOC_T00026194001, GSCOC_T00023815001
  CYP2:IAA11 = complex of Ghost homologue of CYP2, Homologues of OsIAA11
Leads to: step 2

2. Interaction of cis-trans OsIAA11 conformer with the TIR1
IAA + Homologues of OsIAA11 + GSCOC_T00015950001 → TIR1:IAA:cis-trans OsIAA11
Takes place in: nucleoplasm
Where:
  IAA = indole-3-acetic acid
  TIR1:IAA:cis-trans OsIAA11 = complex of GSCOC_T00015950001, Homologues of OsIAA11, IAA
Leads to: step 3

3. Ubiquitination and degradation of cis-trans OsIAA11 conformer
Inputs: TIR1:IAA:cis-trans OsIAA11
Takes place in: nucleoplasm

Participating genes (3): GSCOC_T00015950001, GSCOC_T00023815001, GSCOC_T00026194001